A KEGG organism pathway
Organism: Aspergillus oryzae (Eukaryotes > Fungi > Ascomycetes > Eurotiomycetes)
The steps and any description are KEGG's general ones. This genome's genes are matched to them by orthology.

## Reaction sequence 1
(1) L-Glutamate => L-Glutamyl 5-phosphate. ATP + L-Glutamate <=> ADP + L-Glutamyl 5-phosphate (R00239, EC 2.7.2.11). Catalysed by glutamate 5-kinase: unnamed protein product (AO090011000935).
(2) L-Glutamyl 5-phosphate => L-Glutamate 5-semialdehyde. L-Glutamate 5-semialdehyde + Orthophosphate + NADP+ <=> L-Glutamyl 5-phosphate + NADPH + H+ (R03313, EC 1.2.1.41). Catalysed by glutamate-5-semialdehyde dehydrogenase: unnamed protein product (AO090011000955).
(3) L-Glutamate 5-semialdehyde <=> (S)-1-Pyrroline-5-carboxylate. L-Glutamate 5-semialdehyde <=> (S)-1-Pyrroline-5-carboxylate + H2O (R03314). Non-enzymatic.
(4) (S)-1-Pyrroline-5-carboxylate <=> L-Proline. L-Proline + NADP+ <=> (S)-1-Pyrroline-5-carboxylate + NADPH + H+ (R01251, EC 1.5.1.2). Catalysed by pyrroline-5-carboxylate reductase: unnamed protein product (AO090005000035), unnamed protein product (AO090012000119), unnamed protein product (AO090120000046), unnamed protein product (AO090206000124), unnamed protein product (AO090206000125).

## Reaction sequence 2
(1) L-Arginine => L-Ornithine. L-Arginine + H2O <=> L-Ornithine + Urea (R00551, EC 3.5.3.1). Catalysed by arginase: unnamed protein product (AO090003000697), unnamed protein product (AO090011000557).
(2) L-Ornithine => Putrescine. L-Ornithine <=> Putrescine + CO2 (R00670, EC 4.1.1.17). Catalysed by ornithine decarboxylase: unnamed protein product (AO090023000771), unnamed protein product (AO090026000097), unnamed protein product (AO090026000380), unnamed protein product (AO090038000189).

## Reaction sequence 3 (genes listed for only part of it)
(1) L-Ornithine <=> L-Glutamate 5-semialdehyde. L-Ornithine + 2-Oxoglutarate <=> L-Glutamate 5-semialdehyde + L-Glutamate (R00667, EC 2.6.1.13). Catalysed by ornithine--oxo-acid transaminase: unnamed protein product (AO090023000546), unnamed protein product (AO090023000628).
(2) L-Glutamate 5-semialdehyde <=> (S)-1-Pyrroline-5-carboxylate. L-Glutamate 5-semialdehyde <=> (S)-1-Pyrroline-5-carboxylate + H2O (R03314). Non-enzymatic.
(3) (S)-1-Pyrroline-5-carboxylate <=> L-Proline. L-Proline + NAD+ <=> (S)-1-Pyrroline-5-carboxylate + NADH + H+ (R01248, EC 1.5.1.2). Catalysed by pyrroline-5-carboxylate reductase: unnamed protein product. Alternatively: Reaction R01251 (unnamed protein product), as in step 4 of reaction sequence 1.
(4) L-Proline => (S)-1-Pyrroline-5-carboxylate. Reaction R01253. No gene is listed for this step.

## Reaction sequence 4 (genes listed for only part of it)
(1) L-Arginine => Agmatine. Reaction R00566. No gene is listed for this step.
(2) Agmatine => Putrescine. Reaction R01157. No gene is listed for this step.
(3) New starting compound: S-Adenosyl-L-methionine => S-Adenosylmethioninamine. S-Adenosyl-L-methionine + H+ <=> S-Adenosylmethioninamine + CO2 (R00178, EC 4.1.1.50). Catalysed by S-adenosylmethionine decarboxylase: unnamed protein product (AO090102000577).
(4) S-Adenosylmethioninamine + Putrescine => Spermidine. S-Adenosylmethioninamine + Putrescine <=> 5'-Methylthioadenosine + Spermidine (R01920, EC 2.5.1.16). Catalysed by spermidine synthase: unnamed protein product (AO090012000528).

## Reaction sequence 5 (genes listed for only part of it)
(1) Putrescine => N-Acetylputrescine. Reaction R01156. No gene is listed for this step.
(2) N-Acetylputrescine => N4-Acetylaminobutanal. N-Acetylputrescine + H2O + Oxygen <=> N4-Acetylaminobutanal + Ammonia + Hydrogen peroxide (R04025, EC 1.4.3.4). Catalysed by monoamine oxidase: unnamed protein product (AO090023000744), unnamed protein product (AO090103000118), unnamed protein product (AO090113000186).
(3) N4-Acetylaminobutanal => 4-Acetamidobutanoate. N4-Acetylaminobutanal + NAD+ + H2O <=> 4-Acetamidobutanoate + NADH + H+ (R05050, EC 1.2.1.3). Catalysed by aldehyde dehydrogenase (NAD+): unnamed protein product (AO090009000417), unnamed protein product (AO090023000467), unnamed protein product (AO090023000697), unnamed protein product (AO090026000741), unnamed protein product (AO090701000318).
(4) 4-Acetamidobutanoate => 4-Aminobutanoate. Reaction R01987. No gene is listed for this step.

## Further reactions
L-Glutamate 5-semialdehyde => L-Glutamate. L-Glutamate 5-semialdehyde + NADP+ + H2O <=> L-Glutamate + NADPH + H+ (R13148, EC 1.2.1.88). Catalysed by 1-pyrroline-5-carboxylate dehydrogenase: unnamed protein product (AO090001000549), unnamed protein product (AO090005000037), unnamed protein product (AO090012000606), unnamed protein product (AO090206000121).
4-Guanidinobutanamide => 4-Guanidinobutanoate. 4-Guanidinobutanamide + H2O <=> 4-Guanidinobutanoate + Ammonia (R03180, EC 3.5.1.4). Catalysed by amidase: unnamed protein product (AO090003000129), unnamed protein product (AO090003001411), unnamed protein product (AO090003001525), unnamed protein product (AO090005000316), unnamed protein product (AO090005000692), unnamed protein product (AO090011000357), unnamed protein product (AO090020000373), unnamed protein product (AO090038000171), unnamed protein product (AO090102000022), unnamed protein product (AO090166000117), unnamed protein product (AO090206000080), unnamed protein product (AO090701000035).
4-Aminobutyraldehyde => 4-Aminobutanoate. 4-Aminobutyraldehyde + NADP+ + H2O <=> 4-Aminobutanoate + NADPH + H+ (R01986, EC 1.2.1.3). Catalysed by aldehyde dehydrogenase (NAD+): unnamed protein product.
4-Aminobutyraldehyde => 4-Aminobutanoate. 4-Aminobutyraldehyde + NAD+ + H2O <=> 4-Aminobutanoate + NADH + H+ (R02549, EC 1.2.1.3). Catalysed by aldehyde dehydrogenase (NAD+): unnamed protein product.
Spermidine => 4-Aminobutyraldehyde. Spermidine + Oxygen + H2O <=> 1,3-Diaminopropane + 4-Aminobutyraldehyde + Hydrogen peroxide (R01914, EC 1.5.3.14). Catalysed by polyamine oxidase: unnamed protein product (AO090009000545), unnamed protein product (AO090010000340).
Spermine => Spermidine. Spermine + Oxygen + H2O <=> Spermidine + 3-Aminopropanal + Hydrogen peroxide (R09076, EC 1.5.3.16). Catalysed by polyamine oxidase: unnamed protein product.
Creatinine => N-Methylhydantoin. Creatinine + H2O <=> N-Methylhydantoin + Ammonia (R02922, EC 3.5.4.21). Catalysed by cytosine/creatinine deaminase: unnamed protein product (AO090003000802).
L-Glutamate 5-semialdehyde => L-Glutamate. L-Glutamate 5-semialdehyde + NAD+ + H2O <=> L-Glutamate + NADH + H+ (R00245, EC 1.2.1.88). Catalysed by 1-pyrroline-5-carboxylate dehydrogenase: unnamed protein product.
(S)-1-Pyrroline-5-carboxylate => L-Glutamate. (S)-1-Pyrroline-5-carboxylate + NAD+ + 2 H2O <=> L-Glutamate + NADH + H+ (R00707, EC 1.2.1.88). Catalysed by 1-pyrroline-5-carboxylate dehydrogenase: unnamed protein product.
L-Proline => Hydroxyproline. L-Proline + 2-Oxoglutarate + Oxygen <=> Hydroxyproline + Succinate + CO2 (R01252, EC 1.14.11.2). Catalysed by prolyl 4-hydroxylase: unnamed protein product (AO090003000761).
L-1-Pyrroline-3-hydroxy-5-carboxylate => Hydroxyproline. Hydroxyproline + NAD+ <=> L-1-Pyrroline-3-hydroxy-5-carboxylate + NADH + H+ (R03291, EC 1.5.1.2). Catalysed by pyrroline-5-carboxylate reductase: unnamed protein product.
L-1-Pyrroline-3-hydroxy-5-carboxylate => Hydroxyproline. Hydroxyproline + NADP+ <=> L-1-Pyrroline-3-hydroxy-5-carboxylate + NADPH + H+ (R03293, EC 1.5.1.2). Catalysed by pyrroline-5-carboxylate reductase: unnamed protein product.
L-4-Hydroxyglutamate semialdehyde => L-erythro-4-Hydroxyglutamate. L-erythro-4-Hydroxyglutamate + NADH + H+ <=> L-4-Hydroxyglutamate semialdehyde + NAD+ + H2O (R05051, EC 1.2.1.88). Catalysed by 1-pyrroline-5-carboxylate dehydrogenase: unnamed protein product.
L-erythro-4-Hydroxyglutamate => (4R)-4-Hydroxy-2-oxoglutarate. L-erythro-4-Hydroxyglutamate + 2-Oxoglutarate <=> (4R)-4-Hydroxy-2-oxoglutarate + L-Glutamate (R05052, EC 2.6.1.1). Catalysed by aspartate aminotransferase, cytoplasmic: unnamed protein product (AO090011000679), unnamed protein product (AO090012000111), unnamed protein product (AO090012000899), unnamed protein product (AO090120000135); aspartate aminotransferase, mitochondrial: unnamed protein product (AO090003001171).
(4R)-4-Hydroxy-2-oxoglutarate => Glyoxylate + Pyruvate. (4R)-4-Hydroxy-2-oxoglutarate <=> Pyruvate + Glyoxylate (R00471, EC 4.1.3.16). Catalysed by 4-hydroxy-2-oxoglutarate aldolase: unnamed protein product (AO090005000638), unnamed protein product (AO090701000399).
L-1-Pyrroline-3-hydroxy-5-carboxylate => L-erythro-4-Hydroxyglutamate. L-1-Pyrroline-3-hydroxy-5-carboxylate + NAD+ + 2 H2O <=> L-erythro-4-Hydroxyglutamate + NADH + H+ (R04444, EC 1.2.1.88). Catalysed by 1-pyrroline-5-carboxylate dehydrogenase: unnamed protein product.
L-1-Pyrroline-3-hydroxy-5-carboxylate => L-erythro-4-Hydroxyglutamate. L-1-Pyrroline-3-hydroxy-5-carboxylate + NADP+ + 2 H2O <=> L-erythro-4-Hydroxyglutamate + NADPH + H+ (R04445, EC 1.2.1.88). Catalysed by 1-pyrroline-5-carboxylate dehydrogenase: unnamed protein product.
D-Proline => 1-Pyrroline-2-carboxylate. D-Proline + Oxygen <=> 1-Pyrroline-2-carboxylate + Hydrogen peroxide (R02894, EC 1.4.3.3). Catalysed by D-amino-acid oxidase: unnamed protein product (AO090005000932), unnamed protein product (AO090012000898), unnamed protein product (AO090026000714), unnamed protein product (AO090113000084).
cis-3-Hydroxy-L-proline => 1-Pyrroline-2-carboxylate. cis-3-Hydroxy-L-proline <=> 1-Pyrroline-2-carboxylate + H2O (R11625, EC 4.2.1.171). Catalysed by cis-L-3-hydroxyproline dehydratase: unnamed protein product (AO090005000232), unnamed protein product (AO090011000420).

## Other genes on the map
unnamed protein product (AO090001000694): arginase family protein [K25365; EC 3.5.3.7, 3.5.3.10]
unnamed protein product (AO090120000455): arginase family protein [K25365; EC 3.5.3.7, 3.5.3.10]
unnamed protein product (AO090701000422): arginase family protein [K25365; EC 3.5.3.7, 3.5.3.10]

## Compounds on the reference map, across all species
Peptide; S-Adenosyl-L-methionine; Pyruvate; L-Glutamate; Glyoxylate; L-Arginine; L-Ornithine; Urea; Putrescine; L-Proline; Agmatine; Sarcosine; p-Coumaroyl-CoA; Creatine; Spermidine; 4-Aminobutanoate; Feruloyl-CoA; 5-Aminopentanoate; N-Carbamoylputrescine; L-Aspartate 4-semialdehyde; Nitric oxide; 4-Aminobutyraldehyde; Guanidinoacetate; Spermine; D-Proline; Creatinine; Homocarnosine; 1,3-Diaminopropane; 4-Guanidinobutanoate; N-Carbamoylsarcosine; 5-Amino-2-oxopentanoic acid; S-Adenosylmethioninamine; Hydroxyproline; L-Glutamate 5-semialdehyde; N-Acetyl-L-glutamate 5-semialdehyde; Nopaline; Phosphocreatine; N-Methylhydantoin; 4-Guanidinobutanal; N-Acetylputrescine; 4-Acetamidobutanoate; 4-Guanidinobutanamide; Phosphoguanidinoacetate; L-Glutamyl 5-phosphate; N2-Succinyl-L-arginine; Norspermidine; N2-Succinyl-L-ornithine; 1-Pyrroline-2-carboxylate; 5-Guanidino-2-oxopentanoate; (S)-1-Pyrroline-5-carboxylate; Octopine; L-1-Pyrroline-3-hydroxy-5-carboxylate; trans-3-Hydroxy-L-proline; N-Succinyl-L-glutamate; N-Succinyl-L-glutamate 5-semialdehyde; N(omega)-Hydroxyarginine; N4-Acetylaminobutanal; L-4-Hydroxyglutamate semialdehyde; L-Arginine phosphate; (4R)-4-Hydroxy-2-oxoglutarate; L-erythro-4-Hydroxyglutamate; Feruloylputrescine; gamma-L-Glutamylputrescine; gamma-Glutamyl-gamma-aminobutyraldehyde; 4-(L-gamma-Glutamylamino)butanoate; Carboxyspermidine; Carboxynorspermidine; p-Coumaroylputrescine; cis-3-Hydroxy-L-proline; N1-(3-Aminopropyl)agmatine; N1-[(S)-3-amino-3-carboxypropyl]agmatine

Name of this pathway: Arginine and proline metabolism - Aspergillus oryzae
KEGG pathway aor00330
Class: Metabolism > Amino acid metabolism

## Modules complete in this genome
Polyamine biosynthesis, arginine => ornithine => putrescine (M00134)
Proline biosynthesis, glutamate => proline (M00015)

## Related pathways
Citrate cycle (TCA cycle); Arginine biosynthesis; Alanine, aspartate and glutamate metabolism; Glycine, serine and threonine metabolism; Cysteine and methionine metabolism; Lysine degradation; beta-Alanine metabolism; D-Amino acid metabolism; Glutathione metabolism; Glyoxylate and dicarboxylate metabolism; Butanoate metabolism; Pantothenate and CoA biosynthesis
